MapMan bin: Chromatin organisation > nucleosome remodeling > ISWI chromatin remodeling complexes > ISWI-CRA complex > component FHA
Species: Selaginella moellendorffii
Database: MapMan bin assignment (PLAZA 5.0)
Identifier: 12.4.2.3.3
Parent bin: Chromatin organisation > nucleosome remodeling > ISWI chromatin remodeling complexes > ISWI-CRA complex

Genes assigned to this bin (2):
- SMO115G0166
- SMO166G0009
